Organism: Paramaledivibacter caminithermalis DSM 15212. Proteins placed by automatic annotation (unreviewed entries).

Sub-pathway: XMP from IMP
Step 1 of 1: IMP dehydrogenase (EC 1.1.1.205). Genes: guaB (SAMN02745912_02615, A0A1M6QKG1)
  IMP + NAD(+) + H2O = XMP + NADH + H(+) [RHEA:11708]

Pathway: XMP biosynthesis via de novo pathway (purine metabolism) in Paramaledivibacter caminithermalis DSM 15212.
